Tricarboxylic acid cycle in Streptomyces swartbergensis

Class: Carbohydrate metabolism. Proteins placed by automatic annotation (unreviewed entries).

Sub-pathway: isocitrate from oxaloacetate
Step 1 of 2: citrate synthase (unknown stereospecificity) (EC 2.3.3.16); citrate (Si)-synthase (EC 2.3.3.1). Genes: CA983_28355 (A0A243RV78), CA983_17490 (A0A243S326)
  oxaloacetate + acetyl-CoA + H2O = citrate + CoA + H(+) [RHEA:16845]
Step 2 of 2: aconitate hydratase (EC 4.2.1.3). Genes: acnA (CA983_20935, A0A243S1D7)
  citrate = D-threo-isocitrate [RHEA:10336]

Sub-pathway: succinyl-CoA from 2-oxoglutarate (dehydrogenase route)
Step 1 of 1: dihydrolipoyllysine-residue succinyltransferase (EC 2.3.1.61); oxoglutarate dehydrogenase (succinyl-transferring) (EC 1.2.4.2); 2-hydroxy-3-oxoadipate synthase (EC 2.2.1.5); 2-oxoglutarate decarboxylase (EC 4.1.1.71). Genes: CA983_20495 (A0A243S1I6)
  N(6)-[(R)-dihydrolipoyl]-L-lysyl-[protein] + succinyl-CoA = N(6)-[(R)-S(8)-succinyldihydrolipoyl]-L-lysyl-[protein] + CoA [RHEA:15213]
  N(6)-[(R)-lipoyl]-L-lysyl-[protein] + 2-oxoglutarate + H(+) = N(6)-[(R)-S(8)-succinyldihydrolipoyl]-L-lysyl-[protein] + CO2 [RHEA:12188]
  glyoxylate + 2-oxoglutarate + H(+) = 2-hydroxy-3-oxoadipate + CO2 [RHEA:14341]
  2-oxoglutarate + H(+) = succinate semialdehyde + CO2 [RHEA:10524]

Sub-pathway: succinate from succinyl-CoA (ligase route)
Step 1 of 1: succinate--CoA ligase (ADP-forming) (EC 6.2.1.5); succinate--CoA ligase (GDP-forming) (EC 6.2.1.4). Genes: sucD (CA983_40635, A0A243R8B6), sucC (CA983_40385, A0A243R8Q7), sucD (CA983_40390, A0A243R8Q8), sucC (CA983_40640, A0A243RAD7)
  succinate + ATP + CoA = succinyl-CoA + ADP + phosphate [RHEA:17661]
  GTP + succinate + CoA = succinyl-CoA + GDP + phosphate [RHEA:22120]

Sub-pathway: fumarate from succinate (eukaryal route)
Step 1 of 1: succinate dehydrogenase (EC 1.3.5.1). Genes: CA983_30620 (A0A243RQR1)
  a quinone + succinate = fumarate + a quinol [RHEA:40523]

Sub-pathway: (S)-malate from fumarate
Step 1 of 1: fumarate hydratase (EC 4.2.1.2). Genes: aspA (CA983_28450, A0A243RV36)
  (S)-malate = fumarate + H2O [RHEA:12460]

Not placed at a step:
Other members. Genes: CA983_17495 (A0A243S357), CA983_24280 (A0A2C9ZMY0)
